# Fatty acid biosynthesis - Arabidopsis thaliana (thale cress)
KEGG pathway ath00061
Organism: Arabidopsis thaliana (thale cress) (Eukaryotes > Plants > Eudicots > Mustard family)
Class: Metabolism > Lipid metabolism

Fatty acid biosynthesis, elongation (module M00083, complete in this genome):
1. Acetyl-[acyl-carrier protein] + Malonyl-[acyl-carrier protein] => Acetoacetyl-[acp]. Acetyl-[acyl-carrier protein] + Malonyl-[acyl-carrier protein] <=> Acetoacetyl-[acp] + CO2 + Acyl-carrier protein (R04355, EC 2.3.1.179). Catalysed by 3-oxoacyl-[acyl-carrier-protein] synthase II: FAB1 (AT1G74960), AT2G04540, KASI (AT5G46290).
2. Acetoacetyl-[acp] <=> (3R)-3-Hydroxybutanoyl-[acyl-carrier protein]. (3R)-3-Hydroxybutanoyl-[acyl-carrier protein] + NADP+ <=> Acetoacetyl-[acp] + NADPH + H+ (R04533, EC 1.1.1.100). Catalysed by 3-oxoacyl-[acyl-carrier protein] reductase: AT1G24360, AT3G03980, AT3G04000, AT4G13180, AT5G18210.
3. (3R)-3-Hydroxybutanoyl-[acyl-carrier protein] <=> But-2-enoyl-[acyl-carrier protein]. (3R)-3-Hydroxybutanoyl-[acyl-carrier protein] <=> But-2-enoyl-[acyl-carrier protein] + H2O (R04428, EC 4.2.1.59). Catalysed by 3-hydroxyacyl-[acyl-carrier-protein] dehydratase: AT2G22230, AT5G10160.
4. But-2-enoyl-[acyl-carrier protein] <=> Butyryl-[acp]. Butyryl-[acp] + NAD+ <=> But-2-enoyl-[acyl-carrier protein] + NADH + H+ (R04429, EC 1.3.1.9). Catalysed by enoyl-[acyl-carrier protein] reductase I: MOD1 (AT2G05990). Alternatively: Butyryl-[acp] + NADP+ <=> But-2-enoyl-[acyl-carrier protein] + NADPH + H+ (R04430, EC 1.3.1.10, 1.3.1.-). Catalysed by enoyl-[acyl-carrier protein] reductase I: MOD1; mitochondrial enoyl-[acyl-carrier protein] reductase / trans-2-enoyl-CoA reductase: AT3G45770.
5. Butyryl-[acp] + Malonyl-[acyl-carrier protein] => 3-Oxohexanoyl-[acp]. Butyryl-[acp] + Malonyl-[acyl-carrier protein] <=> 3-Oxohexanoyl-[acp] + CO2 + Acyl-carrier protein (R04952, EC 2.3.1.179). Catalysed by 3-oxoacyl-[acyl-carrier-protein] synthase II: FAB1, AT2G04540, KASI.
6. 3-Oxohexanoyl-[acp] <=> (3R)-3-Hydroxyhexanoyl-[acyl-carrier protein]. (3R)-3-Hydroxyhexanoyl-[acyl-carrier protein] + NADP+ <=> 3-Oxohexanoyl-[acp] + NADPH + H+ (R04953, EC 1.1.1.100). Catalysed by 3-oxoacyl-[acyl-carrier protein] reductase: AT1G24360, AT3G03980, AT3G04000, AT4G13180, AT5G18210.
7. (3R)-3-Hydroxyhexanoyl-[acyl-carrier protein] <=> trans-Hex-2-enoyl-[acp]. (3R)-3-Hydroxyhexanoyl-[acyl-carrier protein] <=> trans-Hex-2-enoyl-[acp] + H2O (R04954, EC 4.2.1.59). Catalysed by 3-hydroxyacyl-[acyl-carrier-protein] dehydratase: AT2G22230, AT5G10160.
8. trans-Hex-2-enoyl-[acp] <=> Hexanoyl-[acp]. Hexanoyl-[acp] + NAD+ <=> trans-Hex-2-enoyl-[acp] + NADH + H+ (R04955, EC 1.3.1.9). Catalysed by enoyl-[acyl-carrier protein] reductase I: MOD1. Alternatively: Hexanoyl-[acp] + NADP+ <=> trans-Hex-2-enoyl-[acp] + NADPH + H+ (R04956, EC 1.3.1.10, 1.3.1.-). Catalysed by enoyl-[acyl-carrier protein] reductase I: MOD1; mitochondrial enoyl-[acyl-carrier protein] reductase / trans-2-enoyl-CoA reductase: AT3G45770.
9. Hexanoyl-[acp] + Malonyl-[acyl-carrier protein] => 3-Oxooctanoyl-[acp]. Hexanoyl-[acp] + Malonyl-[acyl-carrier protein] <=> 3-Oxooctanoyl-[acp] + CO2 + Acyl-carrier protein (R04957, EC 2.3.1.179). Catalysed by 3-oxoacyl-[acyl-carrier-protein] synthase II: FAB1, AT2G04540, KASI.
10. 3-Oxooctanoyl-[acp] <=> (3R)-3-Hydroxyoctanoyl-[acyl-carrier protein]. (3R)-3-Hydroxyoctanoyl-[acyl-carrier protein] + NADP+ <=> 3-Oxooctanoyl-[acp] + NADPH + H+ (R04536, EC 1.1.1.100). Catalysed by 3-oxoacyl-[acyl-carrier protein] reductase: AT1G24360, AT3G03980, AT3G04000, AT4G13180, AT5G18210.
11. (3R)-3-Hydroxyoctanoyl-[acyl-carrier protein] <=> trans-Oct-2-enoyl-[acp]. (3R)-3-Hydroxyoctanoyl-[acyl-carrier protein] <=> trans-Oct-2-enoyl-[acp] + H2O (R04537, EC 4.2.1.59). Catalysed by 3-hydroxyacyl-[acyl-carrier-protein] dehydratase: AT2G22230, AT5G10160.
12. trans-Oct-2-enoyl-[acp] <=> Octanoyl-[acp]. Octanoyl-[acp] + NAD+ <=> trans-Oct-2-enoyl-[acp] + NADH + H+ (R04958, EC 1.3.1.9). Catalysed by enoyl-[acyl-carrier protein] reductase I: MOD1. Alternatively: Octanoyl-[acp] + NADP+ <=> trans-Oct-2-enoyl-[acp] + NADPH + H+ (R04959, EC 1.3.1.10, 1.3.1.-). Catalysed by enoyl-[acyl-carrier protein] reductase I: MOD1; mitochondrial enoyl-[acyl-carrier protein] reductase / trans-2-enoyl-CoA reductase: AT3G45770.
13. Octanoyl-[acp] + Malonyl-[acyl-carrier protein] => 3-Oxodecanoyl-[acp]. Octanoyl-[acp] + Malonyl-[acyl-carrier protein] <=> 3-Oxodecanoyl-[acp] + CO2 + Acyl-carrier protein (R04960, EC 2.3.1.179). Catalysed by 3-oxoacyl-[acyl-carrier-protein] synthase II: FAB1, AT2G04540, KASI.
14. 3-Oxodecanoyl-[acp] <=> (3R)-3-Hydroxydecanoyl-[acyl-carrier protein]. (3R)-3-Hydroxydecanoyl-[acyl-carrier protein] + NADP+ <=> 3-Oxodecanoyl-[acp] + NADPH (R04534, EC 1.1.1.100). Catalysed by 3-oxoacyl-[acyl-carrier protein] reductase: AT1G24360, AT3G03980, AT3G04000, AT4G13180, AT5G18210.
15. (3R)-3-Hydroxydecanoyl-[acyl-carrier protein] <=> trans-Dec-2-enoyl-[acp]. (3R)-3-Hydroxydecanoyl-[acyl-carrier protein] <=> trans-Dec-2-enoyl-[acp] + H2O (R04535, EC 4.2.1.59). Catalysed by 3-hydroxyacyl-[acyl-carrier-protein] dehydratase: AT2G22230, AT5G10160.
16. trans-Dec-2-enoyl-[acp] <=> Decanoyl-[acp]. Decanoyl-[acp] + NAD+ <=> trans-Dec-2-enoyl-[acp] + NADH + H+ (R04961, EC 1.3.1.9). Catalysed by enoyl-[acyl-carrier protein] reductase I: MOD1. Alternatively: Decanoyl-[acp] + NADP+ <=> trans-Dec-2-enoyl-[acp] + NADPH + H+ (R04962, EC 1.3.1.10, 1.3.1.-). Catalysed by enoyl-[acyl-carrier protein] reductase I: MOD1; mitochondrial enoyl-[acyl-carrier protein] reductase / trans-2-enoyl-CoA reductase: AT3G45770.
17. Decanoyl-[acp] + Malonyl-[acyl-carrier protein] => 3-Oxododecanoyl-[acp]. Decanoyl-[acp] + Malonyl-[acyl-carrier protein] <=> 3-Oxododecanoyl-[acp] + CO2 + Acyl-carrier protein (R04963, EC 2.3.1.179). Catalysed by 3-oxoacyl-[acyl-carrier-protein] synthase II: FAB1, AT2G04540, KASI.
18. 3-Oxododecanoyl-[acp] <=> (3R)-3-Hydroxydodecanoyl-[acyl-carrier protein]. (3R)-3-Hydroxydodecanoyl-[acyl-carrier protein] + NADP+ <=> 3-Oxododecanoyl-[acp] + NADPH + H+ (R04964, EC 1.1.1.100). Catalysed by 3-oxoacyl-[acyl-carrier protein] reductase: AT1G24360, AT3G03980, AT3G04000, AT4G13180, AT5G18210.
19. (3R)-3-Hydroxydodecanoyl-[acyl-carrier protein] <=> trans-Dodec-2-enoyl-[acp]. (3R)-3-Hydroxydodecanoyl-[acyl-carrier protein] <=> trans-Dodec-2-enoyl-[acp] + H2O (R04965, EC 4.2.1.59). Catalysed by 3-hydroxyacyl-[acyl-carrier-protein] dehydratase: AT2G22230, AT5G10160.
20. trans-Dodec-2-enoyl-[acp] <=> Dodecanoyl-[acyl-carrier protein]. Dodecanoyl-[acyl-carrier protein] + NAD+ <=> trans-Dodec-2-enoyl-[acp] + NADH + H+ (R04724, EC 1.3.1.9). Catalysed by enoyl-[acyl-carrier protein] reductase I: MOD1. Alternatively: Dodecanoyl-[acyl-carrier protein] + NADP+ <=> trans-Dodec-2-enoyl-[acp] + NADPH + H+ (R04725, EC 1.3.1.10, 1.3.1.-). Catalysed by enoyl-[acyl-carrier protein] reductase I: MOD1; mitochondrial enoyl-[acyl-carrier protein] reductase / trans-2-enoyl-CoA reductase: AT3G45770.
21. Dodecanoyl-[acyl-carrier protein] + Malonyl-[acyl-carrier protein] => 3-Oxotetradecanoyl-[acp]. Dodecanoyl-[acyl-carrier protein] + Malonyl-[acyl-carrier protein] <=> 3-Oxotetradecanoyl-[acp] + CO2 + Acyl-carrier protein (R04726, EC 2.3.1.179). Catalysed by 3-oxoacyl-[acyl-carrier-protein] synthase II: FAB1, AT2G04540, KASI.
22. 3-Oxotetradecanoyl-[acp] <=> (3R)-3-Hydroxytetradecanoyl-[acyl-carrier protein]. (3R)-3-Hydroxytetradecanoyl-[acyl-carrier protein] + NADP+ <=> 3-Oxotetradecanoyl-[acp] + NADPH + H+ (R04566, EC 1.1.1.100). Catalysed by 3-oxoacyl-[acyl-carrier protein] reductase: AT1G24360, AT3G03980, AT3G04000, AT4G13180, AT5G18210.
23. (3R)-3-Hydroxytetradecanoyl-[acyl-carrier protein] <=> trans-Tetradec-2-enoyl-[acp]. (3R)-3-Hydroxytetradecanoyl-[acyl-carrier protein] <=> trans-Tetradec-2-enoyl-[acp] + H2O (R04568, EC 4.2.1.59). Catalysed by 3-hydroxyacyl-[acyl-carrier-protein] dehydratase: AT2G22230, AT5G10160.
24. trans-Tetradec-2-enoyl-[acp] <=> Tetradecanoyl-[acp]. Tetradecanoyl-[acp] + NAD+ <=> trans-Tetradec-2-enoyl-[acp] + NADH + H+ (R04966, EC 1.3.1.9). Catalysed by enoyl-[acyl-carrier protein] reductase I: MOD1. Alternatively: Tetradecanoyl-[acp] + NADP+ <=> trans-Tetradec-2-enoyl-[acp] + NADPH + H+ (R04967, EC 1.3.1.10, 1.3.1.-). Catalysed by enoyl-[acyl-carrier protein] reductase I: MOD1; mitochondrial enoyl-[acyl-carrier protein] reductase / trans-2-enoyl-CoA reductase: AT3G45770.
25. Tetradecanoyl-[acp] + Malonyl-[acyl-carrier protein] => 3-Oxohexadecanoyl-[acp]. Tetradecanoyl-[acp] + Malonyl-[acyl-carrier protein] <=> 3-Oxohexadecanoyl-[acp] + CO2 + Acyl-carrier protein (R04968, EC 2.3.1.179). Catalysed by 3-oxoacyl-[acyl-carrier-protein] synthase II: FAB1, AT2G04540, KASI.
26. 3-Oxohexadecanoyl-[acp] <=> (3R)-3-Hydroxypalmitoyl-[acyl-carrier protein]. (3R)-3-Hydroxypalmitoyl-[acyl-carrier protein] + NADP+ <=> 3-Oxohexadecanoyl-[acp] + NADPH + H+ (R04543, EC 1.1.1.100). Catalysed by 3-oxoacyl-[acyl-carrier protein] reductase: AT1G24360, AT3G03980, AT3G04000, AT4G13180, AT5G18210.
27. (3R)-3-Hydroxypalmitoyl-[acyl-carrier protein] <=> trans-Hexadec-2-enoyl-[acp]. (3R)-3-Hydroxypalmitoyl-[acyl-carrier protein] <=> trans-Hexadec-2-enoyl-[acp] + H2O (R04544, EC 4.2.1.59). Catalysed by 3-hydroxyacyl-[acyl-carrier-protein] dehydratase: AT2G22230, AT5G10160.
28. trans-Hexadec-2-enoyl-[acp] <=> Hexadecanoyl-[acp]. Hexadecanoyl-[acp] + NAD+ <=> trans-Hexadec-2-enoyl-[acp] + NADH + H+ (R04969, EC 1.3.1.9). Catalysed by enoyl-[acyl-carrier protein] reductase I: MOD1. Alternatively: Hexadecanoyl-[acp] + NADP+ <=> trans-Hexadec-2-enoyl-[acp] + NADPH + H+ (R04970, EC 1.3.1.10, 1.3.1.-). Catalysed by enoyl-[acyl-carrier protein] reductase I: MOD1; mitochondrial enoyl-[acyl-carrier protein] reductase / trans-2-enoyl-CoA reductase: AT3G45770.

Fatty acid biosynthesis, initiation (module M00082, complete in this genome):
1. Acetyl-CoA <=> Malonyl-CoA. ATP + Acetyl-CoA + HCO3- <=> ADP + Orthophosphate + Malonyl-CoA (R00742, EC 6.4.1.2). Catalysed by acetyl-CoA carboxylase, biotin carboxylase subunit: CAC2 (AT5G35360); acetyl-CoA carboxylase carboxyl transferase subunit alpha: CAC3 (AT2G38040); acetyl-CoA carboxylase carboxyl transferase subunit beta: accD (ArthCp031); acetyl-CoA carboxylase biotin carboxyl carrier protein: BCCP2 (AT5G15530), CAC1 (AT5G16390); acetyl-CoA carboxylase / biotin carboxylase 1: ACC1 (AT1G36160), ACC2 (AT1G36180).
2. Malonyl-CoA => Malonyl-[acyl-carrier protein]. Malonyl-CoA + Acyl-carrier protein <=> CoA + Malonyl-[acyl-carrier protein] (R01626, EC 2.3.1.39). Catalysed by [acyl-carrier-protein] S-malonyltransferase: EMB3147 (AT2G30200).
3. From the substrate of step 1: Acetyl-CoA => Acetyl-[acyl-carrier protein]. Reaction R01624. No gene is listed for this step.
4. Acetyl-[acyl-carrier protein] + Malonyl-[acyl-carrier protein] => Acetoacetyl-[acp]. Reaction R04355 (FAB1, AT2G04540, KASI), as in step 1 of module M00083.
* Alternative to steps 3-4: Acetyl-CoA + Malonyl-[acyl-carrier protein] => Acetoacetyl-[acp]. Acetyl-CoA + Malonyl-[acyl-carrier protein] <=> Acetoacetyl-[acp] + CoA + CO2 (R10707, EC 2.3.1.180). Catalysed by 3-oxoacyl-[acyl-carrier-protein] synthase III: KAS_III (AT1G62640).

Further reactions:
* Hexadecanoic acid => Palmitoyl-CoA. ATP + Hexadecanoic acid + CoA <=> AMP + Palmitoyl-CoA + Diphosphate (R01280, EC 6.2.1.3). Catalysed by long-chain-fatty-acid---CoA ligase: LACS2 (AT1G49430), LACS3 (AT1G64400), LACS9 (AT1G77590), LACS8 (AT2G04350), LACS1 (AT2G47240), LACS6 (AT3G05970), AAE16 (AT3G23790), AT4G11030, AAE15 (AT4G14070), LACS4 (AT4G23850), LACS7 (AT5G27600).
* Acyl-[acyl-carrier protein] + Malonyl-[acyl-carrier protein] => 3-Oxoacyl-[acyl-carrier protein]. Acyl-[acyl-carrier protein] + Malonyl-[acyl-carrier protein] <=> 3-Oxoacyl-[acyl-carrier protein] + CO2 + Acyl-carrier protein (R02768, EC 2.3.1.179). Catalysed by 3-oxoacyl-[acyl-carrier-protein] synthase II: FAB1, AT2G04540, KASI.
* 3-Oxoacyl-[acyl-carrier protein] <=> (3R)-3-Hydroxyacyl-[acyl-carrier protein]. (3R)-3-Hydroxyacyl-[acyl-carrier protein] + NADP+ <=> 3-Oxoacyl-[acyl-carrier protein] + NADPH + H+ (R02767, EC 1.1.1.100). Catalysed by 3-oxoacyl-[acyl-carrier protein] reductase: AT1G24360, AT3G03980, AT3G04000, AT4G13180, AT5G18210.
* (3R)-3-Hydroxyacyl-[acyl-carrier protein] <=> trans-2,3-Dehydroacyl-[acyl-carrier protein]. (3R)-3-Hydroxyacyl-[acyl-carrier protein] <=> trans-2,3-Dehydroacyl-[acyl-carrier protein] + H2O (R10208, EC 4.2.1.59). Catalysed by 3-hydroxyacyl-[acyl-carrier-protein] dehydratase: AT2G22230, AT5G10160.
* trans-2,3-Dehydroacyl-[acyl-carrier protein] <=> Acyl-[acyl-carrier protein]. Acyl-[acyl-carrier protein] + NAD+ <=> trans-2,3-Dehydroacyl-[acyl-carrier protein] + NADH + H+ (R01403, EC 1.3.1.9). Catalysed by enoyl-[acyl-carrier protein] reductase I: MOD1.
* trans-2,3-Dehydroacyl-[acyl-carrier protein] <=> Acyl-[acyl-carrier protein]. Acyl-[acyl-carrier protein] + NADP+ <=> trans-2,3-Dehydroacyl-[acyl-carrier protein] + NADPH + H+ (R01404, EC 1.3.1.10, 1.3.1.-). Catalysed by enoyl-[acyl-carrier protein] reductase I: MOD1; mitochondrial enoyl-[acyl-carrier protein] reductase / trans-2-enoyl-CoA reductase: AT3G45770.
* Hexadecanoyl-[acp] + Malonyl-[acyl-carrier protein] => 3-Oxostearoyl-[acp]. Hexadecanoyl-[acp] + Malonyl-[acyl-carrier protein] <=> 3-Oxostearoyl-[acp] + Acyl-carrier protein + CO2 (R07762, EC 2.3.1.179). Catalysed by 3-oxoacyl-[acyl-carrier-protein] synthase II: FAB1, AT2G04540, KASI.
* 3-Oxostearoyl-[acp] <=> (3R)-3-Hydroxyoctadecanoyl-[acyl-carrier protein]. 3-Oxostearoyl-[acp] + NADPH + H+ <=> (3R)-3-Hydroxyoctadecanoyl-[acyl-carrier protein] + NADP+ (R07763, EC 1.1.1.100). Catalysed by 3-oxoacyl-[acyl-carrier protein] reductase: AT1G24360, AT3G03980, AT3G04000, AT4G13180, AT5G18210.
* (3R)-3-Hydroxyoctadecanoyl-[acyl-carrier protein] <=> (2E)-Octadecenoyl-[acp]. (3R)-3-Hydroxyoctadecanoyl-[acyl-carrier protein] <=> (2E)-Octadecenoyl-[acp] + H2O (R07764, EC 2.3.1.-, 4.2.1.-). Catalysed by 3-hydroxyacyl-[acyl-carrier-protein] dehydratase: AT2G22230, AT5G10160.
* (2E)-Octadecenoyl-[acp] <=> Octadecanoyl-[acyl-carrier protein]. (2E)-Octadecenoyl-[acp] + NADH + H+ <=> Octadecanoyl-[acyl-carrier protein] + NAD+ (R07765, EC 1.3.1.9). Catalysed by enoyl-[acyl-carrier protein] reductase I: MOD1.
* Octadecanoyl-[acyl-carrier protein] => Oleoyl-[acyl-carrier protein]. Octadecanoyl-[acyl-carrier protein] + 2 Reduced ferredoxin + Oxygen + 2 H+ <=> Oleoyl-[acyl-carrier protein] + 2 Oxidized ferredoxin + 2 H2O (R03370, EC 1.14.19.2). Catalysed by acyl-[acyl-carrier protein] desaturase: FTM1 (AT1G43800), SSI2 (AT2G43710), AT3G02610, AT3G02620, AT3G02630, AT5G16230, AT5G16240.
* Oleoyl-[acyl-carrier protein] => (9Z)-Octadecenoic acid. Oleoyl-[acyl-carrier protein] + H2O <=> Acyl-carrier protein + (9Z)-Octadecenoic acid (R02814, EC 3.1.2.14). Catalysed by fatty acyl-ACP thioesterase A: FaTA (AT3G25110), AT4G13050.
* Octadecanoyl-[acyl-carrier protein] => Octadecanoic acid. Octadecanoyl-[acyl-carrier protein] + H2O <=> Acyl-carrier protein + Octadecanoic acid (R08163, EC 3.1.2.14). Catalysed by fatty acyl-ACP thioesterase A: FaTA, AT4G13050.
* Octanoyl-[acp] => Octanoic acid. Octanoyl-[acp] + H2O <=> Acyl-carrier protein + Octanoic acid (R08157, EC 3.1.2.21). Catalysed by fatty acyl-ACP thioesterase B: FATB (AT1G08510).
* Decanoyl-[acp] => Decanoic acid. Decanoyl-[acp] + H2O <=> Acyl-carrier protein + Decanoic acid (R08158, EC 3.1.2.21). Catalysed by fatty acyl-ACP thioesterase B: FATB.
* Dodecanoyl-[acyl-carrier protein] => Dodecanoic acid. Dodecanoyl-[acyl-carrier protein] + H2O <=> Acyl-carrier protein + Dodecanoic acid (R04014, EC 3.1.2.14, 3.1.2.21). Catalysed by fatty acyl-ACP thioesterase B: FATB.
* Tetradecanoyl-[acp] => Tetradecanoic acid. Tetradecanoyl-[acp] + H2O <=> Acyl-carrier protein + Tetradecanoic acid (R08159, EC 3.1.2.14). Catalysed by fatty acyl-ACP thioesterase B: FATB.
* Hexadecanoyl-[acp] => Hexadecanoic acid. Hexadecanoyl-[acp] + H2O <=> Acyl-carrier protein + Hexadecanoic acid (R01706, EC 3.1.2.14). Catalysed by fatty acyl-ACP thioesterase B: FATB.
* Hexadecanoyl-[acp] => Hexadecenoyl-[acyl-carrier protein]. Hexadecanoyl-[acp] + 2 Reduced ferredoxin + Oxygen + 2 H+ <=> Hexadecenoyl-[acyl-carrier protein] + 2 Oxidized ferredoxin + 2 H2O (R08161, EC 1.14.19.2). Catalysed by acyl-[acyl-carrier protein] desaturase: FTM1, SSI2, AT3G02610, AT3G02620, AT3G02630, AT5G16230, AT5G16240.
* Hexadecenoyl-[acyl-carrier protein] => (9Z)-Hexadecenoic acid. Hexadecenoyl-[acyl-carrier protein] + H2O <=> Acyl-carrier protein + (9Z)-Hexadecenoic acid (R08162, EC 3.1.2.14). Catalysed by fatty acyl-ACP thioesterase A: FaTA, AT4G13050.
* Long-chain fatty acid => Long-chain acyl-CoA. ATP + Long-chain fatty acid + CoA <=> AMP + Diphosphate + Long-chain acyl-CoA (R00390, EC 6.2.1.3). Catalysed by long-chain-fatty-acid---CoA ligase: LACS2, LACS3, LACS9, LACS8, LACS1, LACS6, AAE16, AT4G11030, AAE15, LACS4, LACS7.
* Malonate => Malonyl-CoA. ATP + Malonate + CoA <=> AMP + Diphosphate + Malonyl-CoA (R12300, EC 6.2.1.76, 6.2.1.-). Catalysed by malonyl-CoA/methylmalonyl-CoA synthetase: AAE13 (AT3G16170).
* Long-chain acyl-[acyl-carrier protein] => Long-chain fatty acid. Long-chain acyl-[acyl-carrier protein] + H2O <=> Acyl-carrier protein + Long-chain fatty acid (R12329, EC 3.1.2.14, 3.1.2.21). Catalysed by fatty acyl-ACP thioesterase B: FATB; fatty acyl-ACP thioesterase A: FaTA, AT4G13050.

Compounds on the reference map, across all species:
Acetyl-CoA; Malonyl-CoA; Palmitoyl-CoA; Acyl-[acyl-carrier protein]; Acyl-carrier protein; Hexadecanoic acid; Malonate; Long-chain fatty acid; 3-Oxoacyl-[acyl-carrier protein]; trans-2,3-Dehydroacyl-[acyl-carrier protein]; (9Z)-Octadecenoic acid; Oleoyl-[acyl-carrier protein]; Malonyl-[acyl-carrier protein]; (3R)-3-Hydroxyacyl-[acyl-carrier protein]; Octadecanoic acid; Decanoic acid; Dodecanoic acid; Long-chain acyl-CoA; Acetyl-[acyl-carrier protein]; Octadecanoyl-[acyl-carrier protein]; cis-Dec-3-enoyl-[acp]; But-2-enoyl-[acyl-carrier protein]; (3R)-3-Hydroxybutanoyl-[acyl-carrier protein]; (3R)-3-Hydroxydecanoyl-[acyl-carrier protein]; (3R)-3-Hydroxyoctanoyl-[acyl-carrier protein]; (3R)-3-Hydroxypalmitoyl-[acyl-carrier protein]; (3R)-3-Hydroxytetradecanoyl-[acyl-carrier protein]; Dodecanoyl-[acyl-carrier protein]; Acetoacetyl-[acp]; Butyryl-[acp]; 3-Oxohexanoyl-[acp]; (3R)-3-Hydroxyhexanoyl-[acyl-carrier protein]; trans-Hex-2-enoyl-[acp]; Hexanoyl-[acp]; 3-Oxooctanoyl-[acp]; trans-Oct-2-enoyl-[acp]; Octanoyl-[acp]; 3-Oxodecanoyl-[acp]; trans-Dec-2-enoyl-[acp]; Decanoyl-[acp]; 3-Oxododecanoyl-[acp]; (3R)-3-Hydroxydodecanoyl-[acyl-carrier protein]; trans-Dodec-2-enoyl-[acp]; 3-Oxotetradecanoyl-[acp]; trans-Tetradec-2-enoyl-[acp]; Tetradecanoyl-[acp]; 3-Oxohexadecanoyl-[acp]; trans-Hexadec-2-enoyl-[acp]; Hexadecanoyl-[acp]; Octanoic acid; Tetradecanoic acid; (9Z)-Hexadecenoic acid; 3-Oxostearoyl-[acp]; (3R)-3-Hydroxyoctadecanoyl-[acyl-carrier protein]; (2E)-Octadecenoyl-[acp]; Hexadecenoyl-[acyl-carrier protein]; Long-chain acyl-[acyl-carrier protein]; n-7 Unsaturated acyl-[acyl-carrier protein]

Modules complete in this genome:
* beta-Oxidation, acyl-CoA synthesis (M00086)
* Fatty acid biosynthesis, initiation (M00082)
* Fatty acid biosynthesis, elongation (M00083)

Related pathways:
* Citrate cycle (TCA cycle); Fatty acid elongation; Fatty acid degradation; beta-Alanine metabolism; Glycerolipid metabolism; Glycerophospholipid metabolism; Pyruvate metabolism; Lipoic acid metabolism

References:
* Salas JJ and Ohlrogge JB. Characterization of substrate specificity of plant FatA and FatB acyl-ACP thioesterases. Arch Biochem Biophys 403:25-34 (2002) doi:10.1016/S0003-9861(02)00017-6
* Zhang YM et al. The application of computational methods to explore the diversity and structure of bacterial fatty acid synthase. J Lipid Res 44:1-10 (2003) doi:10.1194/jlr.R200016-JLR200
* Voelker T and Kinney AJ. VARIATIONS IN THE BIOSYNTHESIS OF SEED-STORAGE LIPIDS. Annu Rev Plant Physiol Plant Mol Biol 52:335-361 (2001) doi:10.1146/annurev.arplant.52.1.335
* Barker GC et al. Novel insights into seed fatty acid synthesis and modification pathways from genetic diversity and quantitative trait Loci analysis of the Brassica C genome. Plant Physiol 144:1827-42 (2007) doi:10.1104/pp.107.096172
* Bowman CE and Wolfgang MJ. Role of the malonyl-CoA synthetase ACSF3 in mitochondrial metabolism. Adv Biol Regul 71:34-40 (2019) doi:10.1016/j.jbior.2018.09.002
* Venkatesan R et al. Insights into mitochondrial fatty acid synthesis from the structure of heterotetrameric 3-ketoacyl-ACP reductase/3R-hydroxyacyl-CoA dehydrogenase. Nat Commun 5:4805 (2014) doi:10.1038/ncomms5805
* Hiltunen JK et al. Mitochondrial fatty acid synthesis--an adopted set of enzymes making a pathway of major importance for the cellular metabolism. Prog Lipid Res 49:27-45 (2010) doi:10.1016/j.plipres.2009.08.001
* Kastaniotis AJ et al. Mitochondrial fatty acid synthesis, fatty acids and mitochondrial physiology. Biochim Biophys Acta Mol Cell Biol Lipids 1862:39-48 (2017) doi:10.1016/j.bbalip.2016.08.011
